syringetin biosynthesis

Organism: Arabidopsis thaliana Ler
Source: LerCyc enzyme list, placed on PMN pathways by enzyme name (computationally predicted pathway/genome database)

Identifier: PWY-5391
Pathway class: Flavonol Biosynthesis
Linked pathways: (+)-dihydrokaempferol -> flavonol biosynthesis
Evidence in the reference record: computational

Summary (from the reference record of this pathway):
General background: The 3',5'-methylated flavonol syringetin and its precursor myricetin has been found throughout the plant kingdom (e.g. [PMID 1367884] [PMID 10856635] [PMID 14690384] [PMID 15806302] but as for many other flavonoids the glycosylated derivatives occur more frequently than their aglycons. The occurrence of laricitrin, the 3'-monomethylated derivative of myricetin and direct precursor for syringetin has been verified during metabolic profiling in plants [PMID 17002441]. That demonstrates the existence of that compound (and its glucosides) on its own, indicating that laricitrin is not merely a transient intermediate of the pathway as assumed earlier. The pharmaceutical importance for human health has been demonstrated for many flavonols (for example pinobanksin biosynthesis, kaempferol glycoside biosynthesis (Arabidopsis), rutin biosynthesis). Similar reports exist with regard to myricetin and its methylated derivatives. The therapeutic potential of these compounds are considerable, as antioxidants as well as their use as anti-inflammatory, antiartherosclerotic and antithrombotic agents that have been revealed in related animal research (reviewed by [PMID 9251891]). Moreover, myricetin was found to reduce the danger of skin cancer, indicating its usefulness as an anticarcinogen [PMID 3128399]. About the pathway: The enzymatic step(s) representing the entry towards the biosynthetic route of syringetin are catalyzed by enzymes that form the intermediate dihydromyricetin. That is the first flavonol bearing three hydroxyl groups on the flavonoid B-ring. Dihydromyricetin is the branch point flavonol that is central to both the formation of syringetin and the biosynthesis of corresponding anthocyanins such as delphinidin (see anthocyanin biosynthesis (delphinidin 3-O-glucoside)) and derivatives thereof (e.g. petunidin, hirsutin, ternatin). The enzymes catalyzing the formation of dihydromyrecetin are cytochrome P450 dependent monooxygenases that either introduce two hydroxyl groups to dihydrokaempferol (flavonoid 3',5'-hydroxylases)(e.g. [PMID 10476065]) or form that compound using the successive interconnection of flavonoid 3'-hydroxylase (e.g. [PMID 10504566]) and flavonoid 3',5'-hydroxylase (e.g. [PMID 10567704]) via dihydroquercetin. The 2-oxoglutarate dependent flavonol synthase catalyzing the formation of flavonols from dihydroflavonols (EC 1.14.11.23) have been found in several plants [PMID 16556978] [PMID 12620339] [PMID 12782296] however the specific conversion of dihyromyricetin to myricetin remains to be corroborated. The final step in the pathway, the 3'- and 5'-O-methylation forming laricitrin and syringetin, respectively is carried out by a unique O-methyltransferase (CrOMT2) that catalyzes two consecutive methylation steps on the same substrate. It was demonstrated that dihydromyricetin was also a suitable substrate for this enzyme. The methylation pattern corresponds to the glycosides and anthocyanins found in Catharanthus roseus which supports the involvement of CrOMT2 in their biosynthesis [PMID 12482447].

Steps:
1. (+)-dihydrokaempferol + NADPH + dioxygen => (+)-taxifolin + NADP+ + H2O (EC 1.14.13.21; RXN-525)
   enzyme: flavonoid 3'-monooxygenase, encoded by GENE-AXX17_AT3G56180, GENE-AXX17_AT1G00220, GENE-AXX17_AT2G44340, GENE-AXX17_ATUG02750, GENE-AXX17_AT5G07750
2. (+)-taxifolin + dioxygen + NADPH + H+ => (+)-dihydromyricetin + NADP+ + H2O (EC 1.14.13; RXN-13718)
   no enzyme is linked to this step in the database
3. (+)-dihydromyricetin + 2-oxoglutarate + dioxygen => myricetin + succinate + CO2 + H2O (EC 1.14.20.6; RXN-8450)
   no enzyme is linked to this step in the database
4. S-adenosyl-L-methionine + myricetin => H+ + laricitrin + S-adenosyl-L-homocysteine (EC 2.1.1.267; RXN-8451)
   no enzyme is linked to this step in the database
5. S-adenosyl-L-methionine + laricitrin => syringetin + S-adenosyl-L-homocysteine + H+ (EC 2.1.1.267; RXN-8452)
   no enzyme is linked to this step in the database

Genes (5): GENE-AXX17_AT3G56180, GENE-AXX17_AT1G00220, GENE-AXX17_AT2G44340, GENE-AXX17_ATUG02750, GENE-AXX17_AT5G07750
